A KEGG organism pathway
Organism: Alternaria alternata (Eukaryotes > Fungi > Ascomycetes > Dothideomycetes)
Genes are placed on KEGG's reference pathway by orthology. The organism may not use every step.

[Reactions]
* GM2 => GM3. GM2 + H2O <=> GM3 + N-Acetyl-D-galactosamine (R06004, EC 3.2.1.52). Catalysed by hexosaminidase: CC77DRAFT_1016903, CC77DRAFT_1032488, CC77DRAFT_1061819.

[Other genes on the map]
* CC77DRAFT_977828: hypothetical protein [K03372; EC 2.3.1.-]

The pathway described above: Glycosphingolipid biosynthesis - ganglio series - Alternaria alternata
KEGG pathway aalt00604
Class: Metabolism > Glycan biosynthesis and metabolism
